Organism: Punica granatum
Source: MapMan bin assignment (PLAZA 5.0)

Genes assigned to this bin (1):
- PGR042G2644

MapMan bin: Vesicle trafficking > endocytic trafficking > clathrin-independent machinery > adapter protein (Flotillin)
Identifier: 22.4.5.1
Parent bin: Vesicle trafficking > endocytic trafficking > clathrin-independent machinery
